Organism: Cutaneotrichosporon oleaginosum. Proteins placed by automatic annotation (unreviewed entries).

Other members. Genes: CC85DRAFT_327451 (A0A0J1B6G1)

Pathway: L-lysine degradation via saccharopine pathway (amino-acid degradation) in Cutaneotrichosporon oleaginosum.
